One subsystem of 699240.12 (emmamglass/Bacterial_Pathogens_GENRE_Database), a genome-scale metabolic model of Candidatus Lachnocurva vaginae: 13 reactions and 17 genes.
The model file names no subsystems; reactions are grouped by the subsystem or pathway that their identifiers have in BiGG, VMH, KEGG or MetaCyc, so a group may be only a fragment of its pathway.
The model names genes by KEGG entries, such as aft:BBF96_13950. These are probably homologs, not this organism's own genes.

- H2O + Sucrose <=> FRUCTOSE + ALPHA-D-GLUCOSE in the cytosol. R06088 (EC 3.2.1.20, 3.2.1.26, 3.2.1.48), encoded by aft:BBF96_13950.
- Maltose + H2O <=> 2 ALPHA-D-GLUCOSE in the cytosol. maltose glucohydrolase (EC 3.2.1.20), encoded by aft:BBF96_13950.
- Brachiose + H2O <=> beta-D-Glucose + ALPHA-D-GLUCOSE in the cytosol. Isomaltose 6-alpha-D-glucanohydrolase (EC 3.2.1.10), encoded by cpat:CLPA_c31850.
- CELB + H2O <=> 2 beta-D-Glucose in the cytosol. Cellobiose Glucohydrolase (EC 3.2.1.21), encoded by now:GBF35_11770.
- beta-D-Glucose 1-phosphate + ALPHA-D-GLUCOSE => Phosphate + Maltose in the cytosol. Maltose:phosphate 1-beta-D-glucosyltransferase (EC 2.4.1.8), encoded by stea:C0679_11215.
- ATP + FRUCTOSE <=> ADP + H+ + 6-O-phosphonato-beta-D-fructofuranose in the cytosol. Hexokinase (EC 2.7.1.1, 2.7.1.4), encoded by rum:CK1_23460.
- H2O => beta-D-Xylose in the cytosol. D-xylose xylohydrolase (EC 3.2.1.37), encoded by eav:EH197_02955 or paee:R70331_07050 or ccb:Clocel_1431 or hol:HORIV_58920.
- Glucose-1-phosphate + Amylose <=> Starch + Phosphate in the cytosol. 1,4-alpha-D-Glucan:orthophosphate alpha-D-glucosyltransferase (EC 2.4.1.1), encoded by theu:HPC62_18380 or cpf:CPF_1839.
- beta-D-Glucose 1-phosphate <=> beta-D-Glucose 6-phosphate in the cytosol. beta-D-Glucose 1-phosphate 1,6-phosphomutase (EC 5.4.2.6), encoded by aarg:Aargi30884_05980 or lrm:LRC_19130.
- D-Glucoside + H2O <=> ROH + D-Glucose in the cytosol. D-Glucoside glucohydrolase (EC 3.2.1.21), encoded by now:GBF35_11770.
- H2O => beta-D-Glucose in the cytosol. 1,4-alpha-D-glucan glucohydrolase (EC 3.2.1.21, 3.2.1.3), encoded by now:GBF35_11770.
- Cyclomaltodextrin + H2O <=> Maltodextrin in the cytosol. Cyclomaltodextrin dextrin-hydrolase (decyclizing) (EC 3.2.1.54), encoded by aarg:Aargi30884_12090 or sdg:SDE12394_06840.
- UDP => UDP-glucose in the cytosol. UDP-glucose:glycogen 4-alpha-D-glucosyltransferase (EC 2.4.1.11, 2.4.1.12, 2.4.1.168), encoded by rin:ACS15_2520 or toc:Toce_0491.

Genes: aft:BBF96_13950, eav:EH197_02955, paee:R70331_07050, ccb:Clocel_1431, hol:HORIV_58920, theu:HPC62_18380, cpf:CPF_1839, aarg:Aargi30884_05980, lrm:LRC_19130, now:GBF35_11770, aarg:Aargi30884_12090, sdg:SDE12394_06840, rum:CK1_23460, cpat:CLPA_c31850, rin:ACS15_2520, toc:Toce_0491, stea:C0679_11215

Subsystem: Starch and sucrose metabolism